Carbohydrate-active enzymes of one genome, by CAZy family (locus or protein name [GenBank protein]).
Glycoside Hydrolases (GH) in 33 proteins; GlycosylTransferases (GT) in 41 proteins; Polysaccharide Lyases (PL) in 1 proteins; Carbohydrate Esterases (CE) in 3 proteins; Auxiliary Activitys (AA) in 1 proteins; Carbohydrate-Binding Modules (CBM) in 9 proteins

GH1 (1): NYP84_16400 [UWS33151.1]
GH3 (2): NYP84_11570 (BglX) [UWS32292.1]; NYP84_10095 (NagZ) [UWS35405.1]
GH8 (1): NYP84_18740 [UWS35478.1]
GH13 (2): NYP84_06700 (AmyA) [UWS34836.1]; NYP84_07840 [UWS35042.1]
GH19 (1): NYP84_08020 [UWS35075.1]
GH20 (1): NYP84_01985 [UWS34003.1]
GH23 (4): NYP84_14720 (SltY) [UWS35445.1]; NYP84_04235 (MltF) [UWS34394.1]; NYP84_09530 (EmtA) [UWS31923.1]; NYP84_02485 (MltC) [UWS34094.1]
GH23+CBM50+CBM50 (1): NYP84_13590 (MltD) [UWS32649.1]
GH24 (2): NYP84_15175 [UWS32935.1]; NYP84_10550 [UWS32109.1]
GH28 (1): NYP84_06495 [UWS34803.1]
GH32 (2): NYP84_08185 (fragment) [UWS35108.1]; NYP84_09230 [UWS35296.1]
GH37 (2): NYP84_17040 [UWS33268.1]; NYP84_09520 (TreA) [UWS31921.1]
GH43 (1): NYP84_14185 [UWS32753.1]
GH73 (2): NYP84_10215 (FlgJ) [UWS32050.1]; NYP84_03990 (FlgJ) [UWS34349.1]
GH77 (1): NYP84_17995 (MalQ) [UWS33438.1]
GH102 (1): NYP84_03175 (MltA) [UWS34214.1]
GH103 (1): NYP84_03465 (MltB) [UWS34263.1]
GH108 (1): NYP84_14880 [UWS32883.1]
GH186 (2): NYP84_10360 [UWS32076.1]; NYP84_05550 [UWS34629.1]
GHnc (2): NYP84_16920 [UWS33245.1]; NYP84_10140 (MltG) [UWS32036.1]
GT2 (9): NYP84_06105 [UWS34730.1]; NYP84_10355 (MdoH) [UWS32075.1]; NYP84_00390 [UWS33729.1]; NYP84_06190 [UWS34747.1]; NYP84_00710 [UWS33791.1]; NYP84_12365 (ArnC) [UWS32432.1]; NYP84_00430 [UWS33736.1]; NYP84_18760 (BcsA) [UWS33567.1]; NYP84_06120 [UWS34733.1]
GT4 (6): NYP84_06195 [UWS34748.1]; NYP84_00410 [UWS33732.1]; NYP84_00405 [UWS33731.1]; NYP84_06135 [UWS34736.1]; NYP84_06115 [UWS34732.1]; NYP84_00440 [UWS33738.1]
GT5 (1): NYP84_18085 (GlgA) [UWS33453.1]
GT8 (1): NYP84_06500 [UWS34804.1]
GT9 (2): NYP84_00450 (RfaF) [UWS33740.1]; NYP84_00415 (RfaQ) [UWS33733.1]
GT19 (1): NYP84_13725 (LpxB) [UWS32668.1]
GT20 (1): NYP84_06895 (OtsA) [UWS34866.1]
GT26 (1): NYP84_00985 (RffM) [UWS33837.1]
GT28 (1): NYP84_14390 (MurG) [UWS32792.1]
GT30 (1): NYP84_00395 (WaaA) [UWS35334.1]
GT35 (2): NYP84_18080 (GlgP) [UWS33452.1]; NYP84_18000 (MalP) [UWS33439.1]
GT41 (1): NYP84_03890 [UWS34330.1]
GT51 (3): NYP84_13885 (MrcB) [UWS35436.1]; NYP84_17920 (MrcA) [UWS33424.1]; NYP84_01725 (MtgA) [UWS33955.1]
GT56 (1): NYP84_00975 [UWS33835.1]
GT81 (1): NYP84_10060 [UWS32023.1]
GT83 (1): NYP84_12350 (ArnT) [UWS32429.1]
GT107+GT107 (1): NYP84_04045 [UWS34359.1]
GT111+GT8 (1): NYP84_06180 [UWS34745.1]
GT119 (2): NYP84_12220 (MrdB) [UWS32404.1]; NYP84_14395 (FtsW) [UWS32793.1]
GT120 (1): NYP84_00980 (WzyE) [UWS33836.1]
GT121 (1): NYP84_00435 [UWS33737.1]
GT122 (1): NYP84_06110 [UWS34731.1]
PL3 (1): NYP84_16135 [UWS33104.1]
CE4 (1): NYP84_13545 (PuuE) [UWS32643.1]
CE9 (1): NYP84_12080 (NagA) [UWS32382.1]
CE11 (1): NYP84_14360 (LpxC) [UWS32787.1]
AA10+CBM73 (1): NYP84_14330 (GbpA) [UWS32781.1]
CBM5 (1): NYP84_15505 [UWS32995.1]
CBM48+GH13 (2): NYP84_18100 (GlgB) [UWS33456.1]; NYP84_18095 (GlgX) [UWS33455.1]
CBM50 (3): NYP84_07080 (MepM) [UWS34902.1]; NYP84_03390 (NlpD) [UWS34252.1]; NYP84_13045 (LysM) [UWS32555.1]
CBM50+CBM50 (1): NYP84_15665 (AmiB) [UWS35454.1]

Name of this entry: Erwinia pyrifoliae CP201486.